A KEGG organism pathway
Organism: Azonexus hydrophilus (Prokaryotes > Bacteria > Betaproteobacteria > Azonexus)
The steps and any description are KEGG's general ones. This genome's genes are matched to them by orthology.

Interactions and regulation (reference wiring, genes placed by orthology)
- Sulfate/Thiosulfate is linked to the complex of AADV58_16270 [cysA] + cysW + cysT (relation type not given).
- Orthophosphate is linked to the complex of pstB + pstA + pstC + AADV58_04955 [pstS] (relation type not given).
- Nitrate/Nitrite/Cyanate is linked to the complex of AADV58_05875 [nrtC] + ntrB + AADV58_05865 [nrtA] (relation type not given).
- Orthophosphoric monoester is linked to the complex of phnC + phnE + phnD (relation type not given).
- L-Glutamate/L-Aspartate is linked to the complex of AADV58_01430 [gltL] + AADV58_01440 [gltJ] + gltK + AADV58_01450 [gltI] (relation type not given).
- Lipo-oligosaccharide is linked to the complex of AADV58_01905 [nodI] + AADV58_01900 [nodJ] (relation type not given).
- Fe3+ is linked to the complex of AADV58_05025 [afuC]/AADV58_13095 [afuC] + AADV58_05030 [afuB]/AADV58_13090 [afuB] + AADV58_05020 [afuA]/AADV58_13080 [afuA]/AADV58_13515 [afuA] (relation type not given).
- Molybdate is linked to the complex of modC + modB + modA (relation type not given).
- Lipoprotein is linked to the complex of lolD + AADV58_12245 [lolC_E_F] (relation type not given).
- Lipopolysaccharide is linked to the complex of lptB + lptG + lptF (relation type not given).
- Heme is linked to the complex of ccmA + ccmB + ccmC (relation type not given).
- L-Valine/L-Leucine/L-Isoleucine is linked to the complex of AADV58_00140 [livF] group (AADV58_00140 [livF], AADV58_00220 [livF], AADV58_02350 [livF], AADV58_15400 [livF]) + AADV58_00145 [livG] group (AADV58_00145 [livG], AADV58_00240 [livG], AADV58_02355 [livG], AADV58_15405 [livG]) + AADV58_00150 [livM] group (AADV58_00150 [livM], AADV58_00230 [livM], AADV58_02360 [livM], AADV58_15410 [livM]) + AADV58_00155 [livH] group (AADV58_00155 [livH], AADV58_00235 [livH], AADV58_02365 [livH], AADV58_15415 [livH]) + AADV58_00160 [livK] group (AADV58_00160 [livK], AADV58_00225 [livK], AADV58_02370 [livK], AADV58_07380 [livK], AADV58_15460 [livK]) (relation type not given).
- Urea is linked to the complex of urtE + urtD + urtC + urtB + urtA (relation type not given).
- Phospholipid is linked to the complex of AADV58_15240 [mlaF] + mlaE + AADV58_15220 [mlaC] + mlaD/AADV58_01740 [mlaD] + AADV58_15215 [mlaB] (relation type not given).
- Adenosine/Inosine/Uridine is linked to the complex of AADV58_07280 [bmpA] + AADV58_07245 [nupC] + AADV58_07255 [nupA] + AADV58_07250 [nupB] (relation type not given).
- AI-2/D-Ribose/D-Xylose is linked to AADV58_16345 [rbsB] (relation type not given).
- Cobalt ion is linked to the complex of AADV58_02815 [cbiQ] + AADV58_02810 [cbiM] + AADV58_02820 [cbiO] (relation type not given).
- Nickel is linked to the complex of AADV58_02815 [cbiQ] + AADV58_02810 [cbiM] + AADV58_02820 [cbiO] + AADV58_02795 [cbiK] (relation type not given).

Genes
- AADV58_16295: sulfate ABC transporter substrate-binding protein [K23163]
- cysT (AADV58_16280): (GenBank) sulfate ABC transporter permease subunit CysT [K02046]
- cysW (AADV58_16275): (GenBank) sulfate ABC transporter permease subunit CysW [K02047]
- AADV58_16270: sulfate ABC transporter ATP-binding protein [K02045; EC 7.3.2.3]
- AADV58_05865: CmpA/NrtA family ABC transporter substrate-binding protein [K15576]
- ntrB (AADV58_05870): (GenBank) nitrate ABC transporter permease [K15577]
- AADV58_05875: ABC transporter ATP-binding protein [K15578; EC 7.3.2.4]
- modA (AADV58_08915): (GenBank) molybdate ABC transporter substrate-binding protein [K02020]
- modB (AADV58_08910): (GenBank) molybdate ABC transporter permease subunit [K02018]
- modC (AADV58_08905): (GenBank) molybdenum ABC transporter ATP-binding protein [K02017; EC 7.3.2.5]
- AADV58_05020: putative 2-aminoethylphosphonate ABC transporter substrate-binding protein [K02012]
- AADV58_13080: Fe(3+) ABC transporter substrate-binding protein [K02012]
- AADV58_13515: Fe(3+) ABC transporter substrate-binding protein [K02012]
- AADV58_05030: putative 2-aminoethylphosphonate ABC transporter permease subunit [K02011]
- AADV58_13090: iron ABC transporter permease [K02011]
- AADV58_05025: putative 2-aminoethylphosphonate ABC transporter ATP-binding protein [K02010; EC 7.2.2.7]
- AADV58_13095: ABC transporter ATP-binding protein [K02010; EC 7.2.2.7]
- AADV58_15220: ABC transporter substrate-binding protein [K07323]
- AADV58_01740: MlaD family protein [K02067]
- mlaD (AADV58_15230): (GenBank) outer membrane lipid asymmetry maintenance protein MlaD [K02067]
- mlaE (AADV58_15235): (GenBank) lipid asymmetry maintenance ABC transporter permease subunit MlaE [K02066]
- AADV58_15215: STAS domain-containing protein [K07122]
- AADV58_15240: ABC transporter ATP-binding protein [K02065]
- AADV58_07280: BMP family ABC transporter substrate-binding protein [K07335]
- AADV58_07250: ABC transporter permease [K23535]
- AADV58_07245: ABC transporter permease [K23536]
- AADV58_07255: ABC transporter ATP-binding protein [K23537]
- AADV58_16345: substrate-binding domain-containing protein [K10439]
- AADV58_04955: substrate-binding domain-containing protein [K02040]
- pstC (AADV58_04960): (GenBank) phosphate ABC transporter permease subunit PstC [K02037]
- pstA (AADV58_04965): (GenBank) phosphate ABC transporter permease PstA [K02038]
- pstB (AADV58_04970): (GenBank) phosphate ABC transporter ATP-binding protein PstB [K02036; EC 7.3.2.1]
- phnD (AADV58_09890): (GenBank) phosphate/phosphite/phosphonate ABC transporter substrate-binding protein [K02044]
- phnD (AADV58_17550): (GenBank) phosphate/phosphite/phosphonate ABC transporter substrate-binding protein [K02044]
- phnE (AADV58_09885): (GenBank) phosphonate ABC transporter, permease protein PhnE [K02042]
- phnE (AADV58_17555): (GenBank) phosphonate ABC transporter, permease protein PhnE [K02042]
- phnC (AADV58_09895): (GenBank) phosphonate ABC transporter ATP-binding protein [K02041; EC 7.3.2.2]
- phnC (AADV58_17545): (GenBank) phosphonate ABC transporter ATP-binding protein [K02041; EC 7.3.2.2]
- AADV58_01450: glutamate/aspartate ABC transporter substrate-binding protein [K10001]
- gltK (AADV58_01435): (GenBank) glutamate/aspartate ABC transporter permease GltK [K10002]
- AADV58_01440: amino acid ABC transporter permease [K10003]
- AADV58_01430: amino acid ABC transporter ATP-binding protein [K10004; EC 7.4.2.1]
- AADV58_00160: branched-chain amino acid ABC transporter substrate-binding protein [K01999]
- AADV58_00225: ABC transporter substrate-binding protein [K01999]
- AADV58_02370: ABC transporter substrate-binding protein [K01999]
- AADV58_07380: ABC transporter substrate-binding protein [K01999]
- AADV58_15460: ABC transporter substrate-binding protein [K01999]
- AADV58_00155: branched-chain amino acid ABC transporter permease [K01997]
- AADV58_00235: branched-chain amino acid ABC transporter permease [K01997]
- AADV58_02365: branched-chain amino acid ABC transporter permease [K01997]
- AADV58_15415: branched-chain amino acid ABC transporter permease [K01997]
- AADV58_00150: ABC transporter ATP-binding protein [K01998]
- AADV58_00230: branched-chain amino acid ABC transporter permease [K01998]
- AADV58_02360: branched-chain amino acid ABC transporter permease [K01998]
- AADV58_15410: branched-chain amino acid ABC transporter permease [K01998]
- AADV58_00145: ABC transporter ATP-binding protein [K01995]
- AADV58_00240: ABC transporter ATP-binding protein [K01995]
- AADV58_02355: ABC transporter ATP-binding protein [K01995]
- AADV58_15405: ABC transporter ATP-binding protein [K01995]
- AADV58_00140: ABC transporter ATP-binding protein [K01996]
- AADV58_00220: ABC transporter ATP-binding protein [K01996]
- AADV58_02350: ABC transporter ATP-binding protein [K01996]
- AADV58_15400: ATP-binding cassette domain-containing protein [K01996]
- urtA (AADV58_07455): (GenBank) urea ABC transporter substrate-binding protein [K11959]
- urtB (AADV58_07425): (GenBank) urea ABC transporter permease subunit UrtB [K11960]
- urtC (AADV58_07420): (GenBank) urea ABC transporter permease subunit UrtC [K11961]
- urtD (AADV58_07415): (GenBank) urea ABC transporter ATP-binding protein UrtD [K11962]
- urtE (AADV58_07410): (GenBank) urea ABC transporter ATP-binding subunit UrtE [K11963]
- AADV58_02810: energy-coupling factor ABC transporter permease [K02007]
- AADV58_02815: hypothetical protein [K02008]
- AADV58_02820: ABC transporter ATP-binding protein [K02006]
- AADV58_02795: DUF4198 domain-containing protein [K10094]
- AADV58_02800: hypothetical protein [K16915]
- AADV58_01900: ABC transporter permease [K09694]
- AADV58_01905: ATP-binding cassette domain-containing protein [K09695]
- AADV58_12245: lipoprotein-releasing ABC transporter permease subunit [K09808]
- lolD (AADV58_12240): (GenBank) lipoprotein-releasing ABC transporter ATP-binding protein LolD [K09810; EC 7.6.2.-]
- ccmD (AADV58_02615): (GenBank) heme exporter protein CcmD [K02196]
- ccmC (AADV58_02620): (GenBank) heme ABC transporter permease CcmC [K02195]
- ccmB (AADV58_02625): (GenBank) heme exporter protein CcmB [K02194]
- ccmA (AADV58_02630): (GenBank) cytochrome c biogenesis heme-transporting ATPase CcmA [K02193; EC 7.6.2.5]
- lptF (AADV58_13910): (GenBank) LPS export ABC transporter permease LptF [K07091]
- lptG (AADV58_13905): (GenBank) LPS export ABC transporter permease LptG [K11720]
- lptB (AADV58_01950): (GenBank) LPS export ABC transporter ATP-binding protein [K06861; EC 7.5.2.5]
- ftsX (AADV58_03935): (GenBank) permease-like cell division protein FtsX [K09811]
- AADV58_03930: ATP-binding cassette domain-containing protein [K09812]
- msbA (AADV58_00795): (GenBank) lipid A export permease/ATP-binding protein MsbA [K11085; EC 7.5.2.6]
- AADV58_12200: peptidase domain-containing ABC transporter [K11004]
- AADV58_11160: peptidase domain-containing ABC transporter [K13409]
- AADV58_16445: ABC transporter ATP-binding protein/permease [K24821]
- AADV58_06875: type I secretion system permease/ATPase [K12541]
- AADV58_06935: type I secretion system permease/ATPase [K12536]

This pathway is ABC transporters - Azonexus hydrophilus.
KEGG pathway ahv02010
Class: Environmental Information Processing > Membrane transport

The ATP-binding cassette (ABC) transporters form one of the largest known protein families, and are widespread in bacteria, archaea, and eukaryotes. They couple ATP hydrolysis to active transport of a wide variety of substrates such as ions, sugars, lipids, sterols, peptides, proteins, and drugs. The structure of a prokaryotic ABC transporter usually consists of three components; typically two integral membrane proteins each having six transmembrane segments, two peripheral proteins that bind and hydrolyze ATP, and a periplasmic (or lipoprotein) substrate-binding protein. Many of the genes for the three components form operons as in fact observed in many bacterial and archaeal genomes. On the other hand, in a typical eukaryotic ABC transporter, the membrane spanning protein and the ATP-binding protein are fused, forming a multi-domain protein with the membrane-spanning domain (MSD) and the nucleotide-binding domain (NBD).
